# Mannose type O-glycan biosynthesis - Penicillium digitatum
KEGG pathway pdp00515
Organism: Penicillium digitatum (Eukaryotes > Fungi > Ascomycetes > Eurotiomycetes)
Projected from a reference pathway through KEGG orthologs, so not all of it need apply to this organism.
Class: Metabolism > Glycan biosynthesis and metabolism

Reactions
- Dolichyl phosphate D-mannose + [Protein]-L-serine => (Man)1 (Ser/Thr)1. Dolichyl phosphate D-mannose + [Protein]-L-serine <=> Dolichyl phosphate + G13027 (R07620, EC 2.4.1.109). Catalysed by dolichyl-phosphate-mannose-protein mannosyltransferase: PDIP_00720, PDIP_34450, PDIP_82980.
